Thiamine diphosphate biosynthesis in Antarcticibacterium flavum

Class: Cofactor biosynthesis. Proteins placed by automatic annotation (unreviewed entries).

Sub-pathway: thiamine diphosphate from thiamine phosphate
Step 1 of 1: thiamine-phosphate kinase (EC 2.7.4.16). Genes: thiL (FHG64_10350, A0A5B7X2Y6)
  thiamine phosphate + ATP = thiamine diphosphate + ADP [RHEA:15913]
